Vesicle trafficking > post-Golgi trafficking > clathrin coated vesicle (CCV) machinery > AP-1 trans-Golgi network cargo adaptor complex > large subunit gamma (AP1G)
Citrus clementina, MapMan bin assignment (PLAZA 5.0)

Identifier: 22.3.1.2.1
Parent bin: Vesicle trafficking > post-Golgi trafficking > clathrin coated vesicle (CCV) machinery > AP-1 trans-Golgi network cargo adaptor complex

Genes assigned to this bin (1):
- LOC18044415 (AP-1 complex subunit gamma-2)
